Biotin biosynthesis in Phocaeicola vulgatus CL09T03C04

Class: Cofactor biosynthesis. Proteins placed by automatic annotation (unreviewed entries).

Sub-pathway: 7,8-diaminononanoate from 8-amino-7-oxononanoate (SAM route)
Step 1 of 1: adenosylmethionine--8-amino-7-oxononanoate transaminase (EC 2.6.1.62). Genes: bioA (HMPREF1058_00281, I9A6W7)
  (8S)-8-amino-7-oxononanoate + S-adenosyl-L-methionine = S-adenosyl-4-methylsulfanyl-2-oxobutanoate + (7R,8S)-7,8-diammoniononanoate [RHEA:16861]

Sub-pathway: biotin from 7,8-diaminononanoate
Step 1 of 2: dethiobiotin synthase (EC 6.3.3.3). Genes: bioD (HMPREF1058_00277, I9UL65)
  (7R,8S)-7,8-diammoniononanoate + CO2 + ATP = (4R,5S)-dethiobiotin + ADP + phosphate + 3 H(+) [RHEA:15805]
  (7R,8S)-8-amino-7-(carboxyamino)nonanoate + ATP = (4R,5S)-dethiobiotin + ADP + phosphate + H(+) [RHEA:63684]
Step 2 of 2: biotin synthase (EC 2.8.1.6). Genes: bioB (HMPREF1058_00282, I9UL69)
  (4R,5S)-dethiobiotin + (sulfur carrier)-SH + 2 reduced [2Fe-2S]-[ferredoxin] + 2 S-adenosyl-L-methionine = (sulfur carrier)-H + biotin + 2 5'-deoxyadenosine + 2 L-methionine + 2 oxidized [2Fe-2S]-[ferredoxin] [RHEA:22060]

Not placed at a step:
Member: malonyl-[acyl-carrier protein] O-methyltransferase (EC 2.1.1.197). Genes: bioC (HMPREF1058_00278, I9J990)
  malonyl-[ACP] + S-adenosyl-L-methionine = malonyl-[ACP] methyl ester + S-adenosyl-L-homocysteine [RHEA:17105]
